ORGLA03G0015400 targets (part 6 of 14)
Oryza glaberrima, PlantRegMap

Genes with the motif in their promoter, continued:
EPlOGLG00000028322, EPlOGLG00000028327, EPlOGLG00000028329, EPlOGLG00000028331, EPlOGLG00000028333, EPlOGLG00000028337, EPlOGLG00000028346, EPlOGLG00000028350, EPlOGLG00000028354, EPlOGLG00000028355, EPlOGLG00000028356, EPlOGLG00000028358, EPlOGLG00000028359, EPlOGLG00000028362, EPlOGLG00000028363, EPlOGLG00000028374, EPlOGLG00000028378, EPlOGLG00000028381, EPlOGLG00000028384, EPlOGLG00000028391, EPlOGLG00000028396, EPlOGLG00000028397, EPlOGLG00000028399, EPlOGLG00000028404, EPlOGLG00000028409,
EPlOGLG00000028413, EPlOGLG00000028420, EPlOGLG00000028421, EPlOGLG00000028428, EPlOGLG00000028431, EPlOGLG00000028438, EPlOGLG00000028441, EPlOGLG00000028444, EPlOGLG00000028459, EPlOGLG00000028465, EPlOGLG00000028466, EPlOGLG00000028471, EPlOGLG00000028477, EPlOGLG00000028494, EPlOGLG00000028495, EPlOGLG00000028496, EPlOGLG00000028501, EPlOGLG00000028516, EPlOGLG00000028517, EPlOGLG00000028521, EPlOGLG00000028523, EPlOGLG00000028524, EPlOGLG00000028525, EPlOGLG00000028527, EPlOGLG00000028535,
EPlOGLG00000028545, EPlOGLG00000028548, EPlOGLG00000028554, EPlOGLG00000028563, EPlOGLG00000028569, EPlOGLG00000028572, EPlOGLG00000028573, EPlOGLG00000028574, EPlOGLG00000028575, EPlOGLG00000028576, EPlOGLG00000028583, EPlOGLG00000028586, EPlOGLG00000028587, EPlOGLG00000028596, EPlOGLG00000028599, EPlOGLG00000028606, EPlOGLG00000028614, EPlOGLG00000028620, EPlOGLG00000028622, EPlOGLG00000028628, EPlOGLG00000028634, EPlOGLG00000028635, EPlOGLG00000028636, EPlOGLG00000028637, EPlOGLG00000028638,
EPlOGLG00000028639, EPlOGLG00000028640, EPlOGLG00000028641, EPlOGLG00000028642, EPlOGLG00000028644, EPlOGLG00000028645, EPlOGLG00000028646, EPlOGLG00000028647, EPlOGLG00000028648, EPlOGLG00000028649, EPlOGLG00000028650, EPlOGLG00000028651, EPlOGLG00000028652, EPlOGLG00000028653, EPlOGLG00000028655, EPlOGLG00000028656, EPlOGLG00000028657, EPlOGLG00000028658, EPlOGLG00000028659, EPlOGLG00000028662, EPlOGLG00000028665, EPlOGLG00000028666, EPlOGLG00000028667, EPlOGLG00000028669, EPlOGLG00000028671,
EPlOGLG00000028672, EPlOGLG00000028674, EPlOGLG00000028678, EPlOGLG00000028679, EPlOGLG00000028680, EPlOGLG00000028681, EPlOGLG00000028682, EPlOGLG00000028683, EPlOGLG00000028686, EPlOGLG00000028688, EPlOGLG00000028692, EPlOGLG00000028696, EPlOGLG00000028698, EPlOGLG00000028699, EPlOGLG00000028707, EPlOGLG00000028708, EPlOGLG00000028713, EPlOGLG00000028722, EPlOGLG00000028723, EPlOGLG00000028725, EPlOGLG00000028727, EPlOGLG00000028728, EPlOGLG00000028729, EPlOGLG00000028732, EPlOGLG00000028733,
EPlOGLG00000028735, EPlOGLG00000028739, EPlOGLG00000028740, EPlOGLG00000028744, EPlOGLG00000028746, EPlOGLG00000028748, EPlOGLG00000028751, EPlOGLG00000028763, EPlOGLG00000028764, EPlOGLG00000028768, EPlOGLG00000028778, EPlOGLG00000028779, EPlOGLG00000028782, EPlOGLG00000028784, EPlOGLG00000028786, EPlOGLG00000028787, EPlOGLG00000028789, EPlOGLG00000028791, EPlOGLG00000028792, EPlOGLG00000028795, EPlOGLG00000028796, EPlOGLG00000028797, EPlOGLG00000028802, EPlOGLG00000028803, EPlOGLG00000028804,
EPlOGLG00000028807, EPlOGLG00000028809, EPlOGLG00000028811, EPlOGLG00000028815, EPlOGLG00000028816, EPlOGLG00000028817, EPlOGLG00000028818, EPlOGLG00000028824, EPlOGLG00000028853, EPlOGLG00000028854, EPlOGLG00000028866, EPlOGLG00000028868, EPlOGLG00000028877, EPlOGLG00000028878, EPlOGLG00000028880, EPlOGLG00000028881, EPlOGLG00000028890, EPlOGLG00000028891, EPlOGLG00000028897, EPlOGLG00000028898, EPlOGLG00000028899, EPlOGLG00000028903, EPlOGLG00000028920, EPlOGLG00000028924, EPlOGLG00000028925,
EPlOGLG00000028931, EPlOGLG00000028937, EPlOGLG00000028956, EPlOGLG00000028957, EPlOGLG00000028959, EPlOGLG00000028962, EPlOGLG00000028965, EPlOGLG00000028970, EPlOGLG00000028973, EPlOGLG00000028974, EPlOGLG00000028995, EPlOGLG00000029002, EPlOGLG00000029005, EPlOGLG00000029015, EPlOGLG00000029017, EPlOGLG00000029018, EPlOGLG00000029019, EPlOGLG00000029021, EPlOGLG00000029029, EPlOGLG00000029031, EPlOGLG00000029045, EPlOGLG00000029049, EPlOGLG00000029059, EPlOGLG00000029060, EPlOGLG00000029061,
EPlOGLG00000029064, EPlOGLG00000029068, EPlOGLG00000029070, EPlOGLG00000029071, EPlOGLG00000029074, EPlOGLG00000029076, EPlOGLG00000029081, EPlOGLG00000029085, EPlOGLG00000029087, EPlOGLG00000029092, EPlOGLG00000029104, EPlOGLG00000029107, EPlOGLG00000029121, EPlOGLG00000029123, EPlOGLG00000029128, EPlOGLG00000029129, EPlOGLG00000029140, EPlOGLG00000029152, EPlOGLG00000029153, EPlOGLG00000029154, EPlOGLG00000029161, EPlOGLG00000029163, EPlOGLG00000029166, EPlOGLG00000029167, EPlOGLG00000029168,
EPlOGLG00000029170, EPlOGLG00000029171, EPlOGLG00000029173, EPlOGLG00000029174, EPlOGLG00000029176, EPlOGLG00000029187, EPlOGLG00000029191, EPlOGLG00000029192, EPlOGLG00000029194, EPlOGLG00000029206, EPlOGLG00000029211, EPlOGLG00000029226, EPlOGLG00000029227, EPlOGLG00000029229, EPlOGLG00000029233, EPlOGLG00000029239, EPlOGLG00000029240, EPlOGLG00000029245, EPlOGLG00000029247, EPlOGLG00000029256, EPlOGLG00000029260, EPlOGLG00000029264, EPlOGLG00000029267, EPlOGLG00000029272, EPlOGLG00000029274,
EPlOGLG00000029278, EPlOGLG00000029288, EPlOGLG00000029294, EPlOGLG00000029295, EPlOGLG00000029314, EPlOGLG00000029328, EPlOGLG00000029329, EPlOGLG00000029339, EPlOGLG00000029343, EPlOGLG00000029347, EPlOGLG00000029348, EPlOGLG00000029349, EPlOGLG00000029350, EPlOGLG00000029353, EPlOGLG00000029355, EPlOGLG00000029356, EPlOGLG00000029357, EPlOGLG00000029358, EPlOGLG00000029359, EPlOGLG00000029360, EPlOGLG00000029366, EPlOGLG00000029367, EPlOGLG00000029380, EPlOGLG00000029381, EPlOGLG00000029383,
EPlOGLG00000029385, EPlOGLG00000029387, EPlOGLG00000029389, EPlOGLG00000029391, EPlOGLG00000029425, EPlOGLG00000029435, EPlOGLG00000029440, EPlOGLG00000029450, EPlOGLG00000029462, EPlOGLG00000029464, EPlOGLG00000029465, EPlOGLG00000029467, EPlOGLG00000029468, EPlOGLG00000029469, EPlOGLG00000029470, EPlOGLG00000029475, EPlOGLG00000029477, EPlOGLG00000029480, EPlOGLG00000029482, EPlOGLG00000029483, EPlOGLG00000029485, EPlOGLG00000029486, EPlOGLG00000029487, EPlOGLG00000029492, EPlOGLG00000029496,
EPlOGLG00000029513, EPlOGLG00000029519, EPlOGLG00000029523, EPlOGLG00000029530, EPlOGLG00000029531, EPlOGLG00000029540, EPlOGLG00000029551, EPlOGLG00000029554, EPlOGLG00000029562, EPlOGLG00000029564, EPlOGLG00000029570, EPlOGLG00000029573, EPlOGLG00000029578, EPlOGLG00000029581, EPlOGLG00000029582, EPlOGLG00000029585, EPlOGLG00000029587, EPlOGLG00000029589, EPlOGLG00000029594, EPlOGLG00000029595, EPlOGLG00000029596, EPlOGLG00000029597, EPlOGLG00000029598, EPlOGLG00000029609, EPlOGLG00000029612,
EPlOGLG00000029625, EPlOGLG00000029626, EPlOGLG00000029634, EPlOGLG00000029641, EPlOGLG00000029644, EPlOGLG00000029645, EPlOGLG00000029648, EPlOGLG00000029653, EPlOGLG00000029654, EPlOGLG00000029666, EPlOGLG00000029667, EPlOGLG00000029669, EPlOGLG00000029671, EPlOGLG00000029679, EPlOGLG00000029691, EPlOGLG00000029694, EPlOGLG00000029695, EPlOGLG00000029697, EPlOGLG00000029699, EPlOGLG00000029701, EPlOGLG00000029704, EPlOGLG00000029705, EPlOGLG00000029709, EPlOGLG00000029710, EPlOGLG00000029715,
EPlOGLG00000029716, EPlOGLG00000029730, EPlOGLG00000029732, EPlOGLG00000029738, EPlOGLG00000029740, EPlOGLG00000029757, EPlOGLG00000029760, EPlOGLG00000029761, EPlOGLG00000029762, EPlOGLG00000029763, EPlOGLG00000029764, EPlOGLG00000029767, EPlOGLG00000029768, EPlOGLG00000029771, EPlOGLG00000029772, EPlOGLG00000029773, EPlOGLG00000029774, EPlOGLG00000029775, EPlOGLG00000029778, EPlOGLG00000029780, EPlOGLG00000029782, EPlOGLG00000029787, EPlOGLG00000029793, EPlOGLG00000029798, EPlOGLG00000029799,
EPlOGLG00000029810, EPlOGLG00000029812, EPlOGLG00000029813, EPlOGLG00000029814, EPlOGLG00000029815, EPlOGLG00000029816, EPlOGLG00000029821, EPlOGLG00000029825, EPlOGLG00000029842, EPlOGLG00000029849, EPlOGLG00000029853, EPlOGLG00000029855, EPlOGLG00000029861, EPlOGLG00000029863, EPlOGLG00000029865, EPlOGLG00000029866, EPlOGLG00000029868, EPlOGLG00000029869, EPlOGLG00000029876, EPlOGLG00000029877, EPlOGLG00000029893, EPlOGLG00000029900, EPlOGLG00000029904, EPlOGLG00000029906, EPlOGLG00000029907,
EPlOGLG00000029911, EPlOGLG00000029913, EPlOGLG00000029914, EPlOGLG00000029922, EPlOGLG00000029934, EPlOGLG00000029939, EPlOGLG00000029940, EPlOGLG00000029968, EPlOGLG00000029970, EPlOGLG00000029976, EPlOGLG00000029979, EPlOGLG00000029980, EPlOGLG00000029981, EPlOGLG00000029982, EPlOGLG00000029983, EPlOGLG00000029988, EPlOGLG00000029999, EPlOGLG00000030005, EPlOGLG00000030012, EPlOGLG00000030020, EPlOGLG00000030021, EPlOGLG00000030036, EPlOGLG00000030042, EPlOGLG00000030044, EPlOGLG00000030057,
EPlOGLG00000030061, EPlOGLG00000030063, EPlOGLG00000030064, EPlOGLG00000030066, EPlOGLG00000030073, EPlOGLG00000030083, EPlOGLG00000030087, EPlOGLG00000030089, EPlOGLG00000030090, EPlOGLG00000030115, EPlOGLG00000030119, EPlOGLG00000030128, EPlOGLG00000030134, EPlOGLG00000030136, EPlOGLG00000030140, EPlOGLG00000030142, EPlOGLG00000030152, EPlOGLG00000030159, EPlOGLG00000030173, EPlOGLG00000030175, EPlOGLG00000030176, EPlOGLG00000030184, EPlOGLG00000030186, EPlOGLG00000030192, EPlOGLG00000030194,
EPlOGLG00000030195, EPlOGLG00000030196, EPlOGLG00000030201, EPlOGLG00000030203, EPlOGLG00000030204, EPlOGLG00000030206, EPlOGLG00000030215, EPlOGLG00000030216, EPlOGLG00000030221, EPlOGLG00000030225, EPlOGLG00000030234, EPlOGLG00000030235, EPlOGLG00000030236, EPlOGLG00000030241, EPlOGLG00000030243, EPlOGLG00000030244, EPlOGLG00000030246, EPlOGLG00000030253, EPlOGLG00000030256, EPlOGLG00000030263, EPlOGLG00000030268, EPlOGLG00000030270, EPlOGLG00000030275, EPlOGLG00000030277, EPlOGLG00000030279,
EPlOGLG00000030280, EPlOGLG00000030281, EPlOGLG00000030283, EPlOGLG00000030284, EPlOGLG00000030287, EPlOGLG00000030301, EPlOGLG00000030314, EPlOGLG00000030315, EPlOGLG00000030322, EPlOGLG00000030326, EPlOGLG00000030331, EPlOGLG00000030342, EPlOGLG00000030343, EPlOGLG00000030356, EPlOGLG00000030374, EPlOGLG00000030377, EPlOGLG00000030379, EPlOGLG00000030389, EPlOGLG00000030392, EPlOGLG00000030400, EPlOGLG00000030401, EPlOGLG00000030411, EPlOGLG00000030412, EPlOGLG00000030413, EPlOGLG00000030420,
EPlOGLG00000030424, EPlOGLG00000030430, EPlOGLG00000030433, EPlOGLG00000030436, EPlOGLG00000030437, EPlOGLG00000030445, EPlOGLG00000030455, EPlOGLG00000030461, EPlOGLG00000030462, EPlOGLG00000030463, EPlOGLG00000030464, EPlOGLG00000030465, EPlOGLG00000030467, EPlOGLG00000030468, EPlOGLG00000030469, EPlOGLG00000030470, EPlOGLG00000030473, EPlOGLG00000030498, EPlOGLG00000030511, EPlOGLG00000030515, EPlOGLG00000030518, EPlOGLG00000030519, EPlOGLG00000030524, EPlOGLG00000030530, EPlOGLG00000030531,
EPlOGLG00000030534, EPlOGLG00000030536, EPlOGLG00000030540, EPlOGLG00000030543, EPlOGLG00000030549, EPlOGLG00000030574, EPlOGLG00000030584, EPlOGLG00000030588, EPlOGLG00000030591, EPlOGLG00000030592, EPlOGLG00000030601, EPlOGLG00000030605, EPlOGLG00000030610, EPlOGLG00000030612, EPlOGLG00000030615, EPlOGLG00000030616, EPlOGLG00000030617, EPlOGLG00000030620, EPlOGLG00000030621, EPlOGLG00000030629, EPlOGLG00000030631, EPlOGLG00000030634, EPlOGLG00000030635, EPlOGLG00000030636, EPlOGLG00000030638,
EPlOGLG00000030640, EPlOGLG00000030647, EPlOGLG00000030651, EPlOGLG00000030661, EPlOGLG00000030665, EPlOGLG00000030666, EPlOGLG00000030667, EPlOGLG00000030675, EPlOGLG00000030676, EPlOGLG00000030680, EPlOGLG00000030682, EPlOGLG00000030683, EPlOGLG00000030684, EPlOGLG00000030694, EPlOGLG00000030695, EPlOGLG00000030700, EPlOGLG00000030703, EPlOGLG00000030711, EPlOGLG00000030715, EPlOGLG00000030735, EPlOGLG00000030737, EPlOGLG00000030738, EPlOGLG00000030740, EPlOGLG00000030742, EPlOGLG00000030743,
EPlOGLG00000030744, EPlOGLG00000030746, EPlOGLG00000030747, EPlOGLG00000030748, EPlOGLG00000030749, EPlOGLG00000030751, EPlOGLG00000030753, EPlOGLG00000030754, EPlOGLG00000030756, EPlOGLG00000030759, EPlOGLG00000030760, EPlOGLG00000030761, EPlOGLG00000030762, EPlOGLG00000030765, EPlOGLG00000030766, EPlOGLG00000030767, EPlOGLG00000030768, EPlOGLG00000030769, EPlOGLG00000030770, EPlOGLG00000030771, EPlOGLG00000030774, EPlOGLG00000030775, EPlOGLG00000030776, EPlOGLG00000030779, EPlOGLG00000030780,
EPlOGLG00000030781, EPlOGLG00000030784, EPlOGLG00000030786, EPlOGLG00000030787, EPlOGLG00000030788, EPlOGLG00000030789, EPlOGLG00000030790, EPlOGLG00000030791, EPlOGLG00000030792, EPlOGLG00000030793, EPlOGLG00000030794, EPlOGLG00000030795, EPlOGLG00000030796, EPlOGLG00000030797, EPlOGLG00000030798, EPlOGLG00000030799, EPlOGLG00000030801, EPlOGLG00000030802, EPlOGLG00000030803, EPlOGLG00000030804, EPlOGLG00000030805, EPlOGLG00000030806, EPlOGLG00000030812, EPlOGLG00000030813, EPlOGLG00000030815,
EPlOGLG00000030816, EPlOGLG00000030817, EPlOGLG00000030826, EPlOGLG00000030830, EPlOGLG00000030837, EPlOGLG00000030838, EPlOGLG00000030839, EPlOGLG00000030840, EPlOGLG00000030842, EPlOGLG00000030846, EPlOGLG00000030851, EPlOGLG00000030855, EPlOGLG00000030860, EPlOGLG00000030873, EPlOGLG00000030876, EPlOGLG00000030880, EPlOGLG00000030888, EPlOGLG00000030897, EPlOGLG00000030901, EPlOGLG00000030903, EPlOGLG00000030909, EPlOGLG00000030913, EPlOGLG00000030916, EPlOGLG00000030921, EPlOGLG00000030926,
EPlOGLG00000030938, EPlOGLG00000030939, EPlOGLG00000030944, EPlOGLG00000030951, EPlOGLG00000030953, EPlOGLG00000030954, EPlOGLG00000030955, EPlOGLG00000030958, EPlOGLG00000030962, EPlOGLG00000030966, EPlOGLG00000030967, EPlOGLG00000030969, EPlOGLG00000030977, EPlOGLG00000030979, EPlOGLG00000030980, EPlOGLG00000030982, EPlOGLG00000030987, EPlOGLG00000030990, EPlOGLG00000030992, EPlOGLG00000030993, EPlOGLG00000030996, EPlOGLG00000031015, EPlOGLG00000031016, EPlOGLG00000031021, EPlOGLG00000031023,
EPlOGLG00000031024, EPlOGLG00000031026, EPlOGLG00000031029, EPlOGLG00000031030, EPlOGLG00000031037, EPlOGLG00000031050, EPlOGLG00000031052, EPlOGLG00000031060, EPlOGLG00000031066, EPlOGLG00000031070, EPlOGLG00000031071, EPlOGLG00000031076, EPlOGLG00000031090, EPlOGLG00000031096, EPlOGLG00000031105, EPlOGLG00000031106, EPlOGLG00000031107, EPlOGLG00000031109, EPlOGLG00000031112, EPlOGLG00000031114, EPlOGLG00000031135, EPlOGLG00000031139, EPlOGLG00000031144, EPlOGLG00000031146, EPlOGLG00000031153,
EPlOGLG00000031156, EPlOGLG00000031157, EPlOGLG00000031159, EPlOGLG00000031163, EPlOGLG00000031166, EPlOGLG00000031170, EPlOGLG00000031173, EPlOGLG00000031181, EPlOGLG00000031182, EPlOGLG00000031186, EPlOGLG00000031190, EPlOGLG00000031194, EPlOGLG00000031196, EPlOGLG00000031197, EPlOGLG00000031200, EPlOGLG00000031205, EPlOGLG00000031208, EPlOGLG00000031219, EPlOGLG00000031220, EPlOGLG00000031224, EPlOGLG00000031228, EPlOGLG00000031237, EPlOGLG00000031242, EPlOGLG00000031245, EPlOGLG00000031255,
EPlOGLG00000031258, EPlOGLG00000031261, EPlOGLG00000031263, EPlOGLG00000031265, EPlOGLG00000031271, EPlOGLG00000031272, EPlOGLG00000031275, EPlOGLG00000031280, EPlOGLG00000031281, EPlOGLG00000031282, EPlOGLG00000031284, EPlOGLG00000031285, EPlOGLG00000031286, EPlOGLG00000031289, EPlOGLG00000031290, EPlOGLG00000031292, EPlOGLG00000031294, EPlOGLG00000031295, EPlOGLG00000031296, EPlOGLG00000031298, EPlOGLG00000031302, EPlOGLG00000031304, EPlOGLG00000031306, EPlOGLG00000031309, EPlOGLG00000031311,
EPlOGLG00000031312, EPlOGLG00000031313, EPlOGLG00000031314, EPlOGLG00000031315, EPlOGLG00000031318, EPlOGLG00000031319, EPlOGLG00000031320, EPlOGLG00000031324, EPlOGLG00000031325, EPlOGLG00000031326, EPlOGLG00000031327, EPlOGLG00000031329, EPlOGLG00000031335, EPlOGLG00000031338, EPlOGLG00000031340, EPlOGLG00000031342, EPlOGLG00000031344, EPlOGLG00000031345, EPlOGLG00000031346, EPlOGLG00000031347, EPlOGLG00000031349, EPlOGLG00000031350, EPlOGLG00000031353, EPlOGLG00000031356, EPlOGLG00000031357,
EPlOGLG00000031358, EPlOGLG00000031360, EPlOGLG00000031361, EPlOGLG00000031362, EPlOGLG00000031363, EPlOGLG00000031364, EPlOGLG00000031365, EPlOGLG00000031366, EPlOGLG00000031367, EPlOGLG00000031369, EPlOGLG00000031370, EPlOGLG00000031371, EPlOGLG00000031372, EPlOGLG00000031374, EPlOGLG00000031376, EPlOGLG00000031378, EPlOGLG00000031379, EPlOGLG00000031380, EPlOGLG00000031381, EPlOGLG00000031382, EPlOGLG00000031386, EPlOGLG00000031387, EPlOGLG00000031388, EPlOGLG00000031389, EPlOGLG00000031390,
EPlOGLG00000031391, EPlOGLG00000031392, EPlOGLG00000031393, EPlOGLG00000031394, EPlOGLG00000031396, EPlOGLG00000031397, EPlOGLG00000031399, EPlOGLG00000031400, EPlOGLG00000031401, EPlOGLG00000031402, EPlOGLG00000031403, EPlOGLG00000031404, EPlOGLG00000031405, EPlOGLG00000031407, EPlOGLG00000031408, EPlOGLG00000031409, EPlOGLG00000031411, EPlOGLG00000031413, EPlOGLG00000031414, EPlOGLG00000031415, EPlOGLG00000031416, EPlOGLG00000031418, EPlOGLG00000031419, EPlOGLG00000031420, EPlOGLG00000031422,
EPlOGLG00000031424, EPlOGLG00000031425, EPlOGLG00000031426, EPlOGLG00000031428, EPlOGLG00000031429, EPlOGLG00000031430, EPlOGLG00000031431, EPlOGLG00000031432, EPlOGLG00000031433, EPlOGLG00000031434, EPlOGLG00000031436, EPlOGLG00000031438, EPlOGLG00000031440, EPlOGLG00000031441, EPlOGLG00000031442, EPlOGLG00000031443, EPlOGLG00000031444, EPlOGLG00000031446, EPlOGLG00000031447, EPlOGLG00000031449, EPlOGLG00000031450, EPlOGLG00000031451, EPlOGLG00000031452, EPlOGLG00000031453, EPlOGLG00000031454,
EPlOGLG00000031455, EPlOGLG00000031456, EPlOGLG00000031457, EPlOGLG00000031459, EPlOGLG00000031460, EPlOGLG00000031461, EPlOGLG00000031462, EPlOGLG00000031463, EPlOGLG00000031464, EPlOGLG00000031465, EPlOGLG00000031467, EPlOGLG00000031468, EPlOGLG00000031469, EPlOGLG00000031470, EPlOGLG00000031471, EPlOGLG00000031472, EPlOGLG00000031473, EPlOGLG00000031474, EPlOGLG00000031475, EPlOGLG00000031476, EPlOGLG00000031477, EPlOGLG00000031478, EPlOGLG00000031479, EPlOGLG00000031480, EPlOGLG00000031482,
EPlOGLG00000031483, EPlOGLG00000031485, EPlOGLG00000031486, EPlOGLG00000031487, EPlOGLG00000031488, EPlOGLG00000031489, EPlOGLG00000031490, EPlOGLG00000031491, EPlOGLG00000031492, EPlOGLG00000031493, EPlOGLG00000031494, EPlOGLG00000031495, EPlOGLG00000031497, EPlOGLG00000031498, EPlOGLG00000031499, EPlOGLG00000031504, EPlOGLG00000031506, EPlOGLG00000031507, EPlOGLG00000031508, EPlOGLG00000031509, EPlOGLG00000031510, EPlOGLG00000031511, EPlOGLG00000031512, EPlOGLG00000031513, EPlOGLG00000031514,
EPlOGLG00000031515, EPlOGLG00000031516, EPlOGLG00000031517, EPlOGLG00000031520, EPlOGLG00000031521, EPlOGLG00000031522, EPlOGLG00000031523, EPlOGLG00000031524, EPlOGLG00000031525, EPlOGLG00000031527, EPlOGLG00000031529, EPlOGLG00000031530, EPlOGLG00000031533, EPlOGLG00000031534, EPlOGLG00000031536, EPlOGLG00000031538, EPlOGLG00000031539, EPlOGLG00000031541, EPlOGLG00000031543, EPlOGLG00000031544, EPlOGLG00000031546, EPlOGLG00000031547, EPlOGLG00000031550, EPlOGLG00000031551, EPlOGLG00000031552,
EPlOGLG00000031554, EPlOGLG00000031556, EPlOGLG00000031559, EPlOGLG00000031560, EPlOGLG00000031561, EPlOGLG00000031562, EPlOGLG00000031564, EPlOGLG00000031566, EPlOGLG00000031567, EPlOGLG00000031568, EPlOGLG00000031572, EPlOGLG00000031573, EPlOGLG00000031576, EPlOGLG00000031581, EPlOGLG00000031582, EPlOGLG00000031584, EPlOGLG00000031587, EPlOGLG00000031589, EPlOGLG00000031594, EPlOGLG00000031603, EPlOGLG00000031604, EPlOGLG00000031605, EPlOGLG00000031607, EPlOGLG00000031608, EPlOGLG00000031610,
EPlOGLG00000031611, EPlOGLG00000031612, EPlOGLG00000031629, EPlOGLG00000031639, EPlOGLG00000031641, EPlOGLG00000031653, EPlOGLG00000031662, EPlOGLG00000031666, EPlOGLG00000031672, EPlOGLG00000031678, EPlOGLG00000031683, EPlOGLG00000031685, EPlOGLG00000031686, EPlOGLG00000031687, EPlOGLG00000031688, EPlOGLG00000031692, EPlOGLG00000031693, EPlOGLG00000031696, EPlOGLG00000031697, EPlOGLG00000031702, EPlOGLG00000031703, EPlOGLG00000031704, EPlOGLG00000031706, EPlOGLG00000031712, EPlOGLG00000031719,
EPlOGLG00000031722, EPlOGLG00000031723, EPlOGLG00000031724, EPlOGLG00000031725, EPlOGLG00000031728, EPlOGLG00000031730, EPlOGLG00000031735, EPlOGLG00000031743, EPlOGLG00000031749, EPlOGLG00000031756, EPlOGLG00000031764, EPlOGLG00000031772, EPlOGLG00000031773, EPlOGLG00000031774, EPlOGLG00000031775, EPlOGLG00000031776, EPlOGLG00000031777, EPlOGLG00000031778, EPlOGLG00000031779, EPlOGLG00000031780, EPlOGLG00000031781, EPlOGLG00000031782, EPlOGLG00000031785, EPlOGLG00000031792, EPlOGLG00000031804,
EPlOGLG00000031811, EPlOGLG00000031812, EPlOGLG00000031821, EPlOGLG00000031822, EPlOGLG00000031824, EPlOGLG00000031826, EPlOGLG00000031831, EPlOGLG00000031834, EPlOGLG00000031843, EPlOGLG00000031844, EPlOGLG00000031851, EPlOGLG00000031853, EPlOGLG00000031860, EPlOGLG00000031873, EPlOGLG00000031879, EPlOGLG00000031880, EPlOGLG00000031890, EPlOGLG00000031891, EPlOGLG00000031901, EPlOGLG00000031909, EPlOGLG00000031910, EPlOGLG00000031911, EPlOGLG00000031913, EPlOGLG00000031917, EPlOGLG00000031923,
EPlOGLG00000031924, EPlOGLG00000031925, EPlOGLG00000031926, EPlOGLG00000031933, EPlOGLG00000031967, EPlOGLG00000031971, EPlOGLG00000031995, EPlOGLG00000031999, EPlOGLG00000032006, EPlOGLG00000032008, EPlOGLG00000032011, EPlOGLG00000032012, EPlOGLG00000032023, EPlOGLG00000032027, EPlOGLG00000032029, EPlOGLG00000032037, EPlOGLG00000032046, EPlOGLG00000032048, EPlOGLG00000032054, EPlOGLG00000032056, EPlOGLG00000032058, EPlOGLG00000032060, EPlOGLG00000032061, EPlOGLG00000032062, EPlOGLG00000032063,
EPlOGLG00000032064, EPlOGLG00000032068, EPlOGLG00000032071, EPlOGLG00000032072, EPlOGLG00000032078, EPlOGLG00000032079, EPlOGLG00000032093, EPlOGLG00000032104, EPlOGLG00000032112, EPlOGLG00000032113, EPlOGLG00000032120, EPlOGLG00000032132, EPlOGLG00000032133, EPlOGLG00000032150, EPlOGLG00000032158, EPlOGLG00000032160, EPlOGLG00000032165, EPlOGLG00000032169, EPlOGLG00000032170, EPlOGLG00000032178, EPlOGLG00000032185, EPlOGLG00000032197, EPlOGLG00000032210, EPlOGLG00000032212, EPlOGLG00000032222,
EPlOGLG00000032223, EPlOGLG00000032227, EPlOGLG00000032228, EPlOGLG00000032229, EPlOGLG00000032234, EPlOGLG00000032238, EPlOGLG00000032239, EPlOGLG00000032243, EPlOGLG00000032245, EPlOGLG00000032249, EPlOGLG00000032252, EPlOGLG00000032254, EPlOGLG00000032255, EPlOGLG00000032256, EPlOGLG00000032262, EPlOGLG00000032263, EPlOGLG00000032264, EPlOGLG00000032267, EPlOGLG00000032270, EPlOGLG00000032272, EPlOGLG00000032276, EPlOGLG00000032278, EPlOGLG00000032280, EPlOGLG00000032282, EPlOGLG00000032289,
EPlOGLG00000032292, EPlOGLG00000032298, EPlOGLG00000032303, EPlOGLG00000032304, EPlOGLG00000032307, EPlOGLG00000032316, EPlOGLG00000032318, EPlOGLG00000032320, EPlOGLG00000032321, EPlOGLG00000032322, EPlOGLG00000032332, EPlOGLG00000032338, EPlOGLG00000032343, EPlOGLG00000032354, EPlOGLG00000032355, EPlOGLG00000032356, EPlOGLG00000032357, EPlOGLG00000032360, EPlOGLG00000032361, EPlOGLG00000032363, EPlOGLG00000032364, EPlOGLG00000032366, EPlOGLG00000032367, EPlOGLG00000032368, EPlOGLG00000032384,
EPlOGLG00000032385, EPlOGLG00000032398, EPlOGLG00000032399, EPlOGLG00000032404, EPlOGLG00000032417, EPlOGLG00000032420, EPlOGLG00000032429, EPlOGLG00000032431, EPlOGLG00000032451, EPlOGLG00000032472, EPlOGLG00000032482, EPlOGLG00000032487, EPlOGLG00000032504, EPlOGLG00000032512, EPlOGLG00000032518, EPlOGLG00000032533, EPlOGLG00000032554, EPlOGLG00000032594, EPlOGLG00000032595, EPlOGLG00000032622, EPlOGLG00000032643, EPlOGLG00000032652, EPlOGLG00000032658, EPlOGLG00000032662, EPlOGLG00000032663,
EPlOGLG00000032665, EPlOGLG00000032666, EPlOGLG00000032673, EPlOGLG00000032682, EPlOGLG00000032686, EPlOGLG00000032692, EPlOGLG00000032701, EPlOGLG00000032712, EPlOGLG00000032719, EPlOGLG00000032723, EPlOGLG00000032725, EPlOGLG00000032727, EPlOGLG00000032741, EPlOGLG00000032742, EPlOGLG00000032755, EPlOGLG00000032763, EPlOGLG00000032764, EPlOGLG00000032767, EPlOGLG00000032768, EPlOGLG00000032771, EPlOGLG00000032778, EPlOGLG00000032780, EPlOGLG00000032783, EPlOGLG00000032789, EPlOGLG00000032795,
EPlOGLG00000032796, EPlOGLG00000032797, EPlOGLG00000032804, EPlOGLG00000032807, EPlOGLG00000032809, EPlOGLG00000032810, EPlOGLG00000032812, EPlOGLG00000032821, EPlOGLG00000032822, EPlOGLG00000032823, EPlOGLG00000032824, EPlOGLG00000032829, EPlOGLG00000032830, EPlOGLG00000032834, EPlOGLG00000032839, EPlOGLG00000032860, EPlOGLG00000032865, EPlOGLG00000032873, EPlOGLG00000032883, EPlOGLG00000032895, EPlOGLG00000032897, EPlOGLG00000032906, EPlOGLG00000032907, EPlOGLG00000032915, EPlOGLG00000032957,
EPlOGLG00000032961, EPlOGLG00000032965, EPlOGLG00000032970, EPlOGLG00000032972, EPlOGLG00000032974, EPlOGLG00000032978, EPlOGLG00000032987, EPlOGLG00000032989, EPlOGLG00000032997, EPlOGLG00000032998, EPlOGLG00000032999, EPlOGLG00000033002, EPlOGLG00000033016, EPlOGLG00000033024, EPlOGLG00000033025, EPlOGLG00000033028, EPlOGLG00000033032, EPlOGLG00000033033, EPlOGLG00000033037, EPlOGLG00000033040, EPlOGLG00000033045, EPlOGLG00000033047, EPlOGLG00000033049, EPlOGLG00000033050, EPlOGLG00000033051,
EPlOGLG00000033055, EPlOGLG00000033057, EPlOGLG00000033058, EPlOGLG00000033060, EPlOGLG00000033061, EPlOGLG00000033064, EPlOGLG00000033068, EPlOGLG00000033069, EPlOGLG00000033075, EPlOGLG00000033079, EPlOGLG00000033087, EPlOGLG00000033090, EPlOGLG00000033111, EPlOGLG00000033115, EPlOGLG00000033116, EPlOGLG00000033124, EPlOGLG00000033125, EPlOGLG00000033129, EPlOGLG00000033132, EPlOGLG00000033133, EPlOGLG00000033134, EPlOGLG00000033141, EPlOGLG00000033143, EPlOGLG00000033151, EPlOGLG00000033172,
EPlOGLG00000033175, EPlOGLG00000033176, EPlOGLG00000033179, EPlOGLG00000033188, EPlOGLG00000033194, EPlOGLG00000033198, EPlOGLG00000033203, EPlOGLG00000033206, EPlOGLG00000033208, EPlOGLG00000033238, EPlOGLG00000033255, EPlOGLG00000033281, EPlOGLG00000033282, EPlOGLG00000033284, EPlOGLG00000033286, EPlOGLG00000033298, EPlOGLG00000033305, EPlOGLG00000033307, EPlOGLG00000033314, EPlOGLG00000033316, EPlOGLG00000033326, EPlOGLG00000033333, EPlOGLG00000033337, EPlOGLG00000033341, EPlOGLG00000033342,
EPlOGLG00000033343, EPlOGLG00000033363, EPlOGLG00000033366, EPlOGLG00000033371, EPlOGLG00000033375, EPlOGLG00000033377, EPlOGLG00000033378, EPlOGLG00000033379, EPlOGLG00000033381, EPlOGLG00000033383, EPlOGLG00000033384, EPlOGLG00000033394, EPlOGLG00000033397, EPlOGLG00000033398, EPlOGLG00000033405, EPlOGLG00000033412, EPlOGLG00000033416, EPlOGLG00000033418, EPlOGLG00000033422, EPlOGLG00000033423, EPlOGLG00000033428, EPlOGLG00000033430, EPlOGLG00000033432, EPlOGLG00000033433, EPlOGLG00000033434
